Taurine and hypotaurine metabolism in unclassified Prevotella (metagenomic species pangenome msp_0081)
Subsystem of Gut microbiome atlas model msp_0081, a genome-scale metabolic model of unclassified Prevotella (metagenomic species pangenome msp_0081). It holds 3 reactions.
The model file names no subsystems; reactions are grouped by the subsystem or pathway that their identifiers have in BiGG, VMH, KEGG or MetaCyc, so a group may be only a fragment of its pathway.

1. Acetyl-CoA:orthophosphate acetyltransferase (rxn00173), EC 2.3.1.8
   Phosphate + Acetyl-CoA + H+ ⇌ CoA + Acetylphosphate  (cytosol)

2. ATP:acetate phosphotransferase (rxn00225), EC 2.7.2.1, 2.7.2.15
   ADP + Acetylphosphate → ATP + Acetate + H+  (cytosol)

3. rxn01758
   H2O + NAD + 3-Sulfinoalanine → NADH + H+ + L-Cysteate  (cytosol)